Target: Ssh2
Organism: Mus musculus (translated from human by orthology)
Identifier: Q5SW75
Protein name: Protein phosphatase Slingshot homolog 2

Regulation collected from pathway and interaction resources:
Phosphorylation at Ser21 by Gsk3b [PhosphoSite]
Phosphorylation at Ser32 by Gsk3b [PhosphoSite]